# NCF1B
Organism: Homo sapiens
Evidence: text mining, prediction, high-throughput screens or automatic expansion of pathway diagrams; not curated as such by hand
Identifier: A6NI72
Protein name: Putative neutrophil cytosol factor 1B

Text-mined or predicted regulation:
1. Transcription factors without a cited paper, each regulates transcription of NCF1B: E2F1, FOXP1 [PAZAR, DoRothEA confidence D]

Intercellular roles and location: intracellular